Protein glycosylation in Baudoinia panamericana UAMH 10762

Class: Protein modification. Proteins placed by automatic annotation (unreviewed entries).

Member: UDP-N-acetylglucosamine--dolichyl-phosphate N-acetylglucosaminephosphotransferase (EC 2.7.8.15). Genes: BAUCODRAFT_36912 (M2N2N4)
  a di-trans,poly-cis-dolichyl phosphate + UDP-N-acetyl-alpha-D-glucosamine = an N-acetyl-alpha-D-glucosaminyl-diphospho-di-trans,poly-cis-dolichol + UMP [RHEA:13289]
Member: dolichyldiphosphatase (EC 3.6.1.43). Genes: BAUCODRAFT_70458 (M2MXF6)
  a di-trans,poly-cis-dolichyl diphosphate + H2O = a di-trans,poly-cis-dolichyl phosphate + phosphate + H(+) [RHEA:14385]
Member: dolichyl-phosphate-mannose--protein mannosyltransferase (EC 2.4.1.109). Genes: BAUCODRAFT_32575 (M2MP94)
  a di-trans,poly-cis-dolichyl beta-D-mannosyl phosphate + L-seryl-[protein] = 3-O-(alpha-D-mannosyl)-L-seryl-[protein] + a di-trans,poly-cis-dolichyl phosphate + H(+) [RHEA:17377]
  a di-trans,poly-cis-dolichyl beta-D-mannosyl phosphate + L-threonyl-[protein] = 3-O-(alpha-D-mannosyl)-L-threonyl-[protein] + a di-trans,poly-cis-dolichyl phosphate + H(+) [RHEA:53396]
Member: dolichyl-phosphate beta-D-mannosyltransferase (EC 2.4.1.83). Genes: BAUCODRAFT_257302 (M2M8F9)
  a di-trans,poly-cis-dolichyl phosphate + GDP-alpha-D-mannose = a di-trans,poly-cis-dolichyl beta-D-mannosyl phosphate + GDP [RHEA:21184]
Member: dolichyl-diphosphooligosaccharide--protein glycotransferase (EC 2.4.99.18). Genes: BAUCODRAFT_37253 (M2N4E6)
  a di-trans,poly-cis-dolichyl diphosphooligosaccharide + L-asparaginyl-[protein] = N(4)-(oligosaccharide-(1->4)-N-acetyl-beta-D-glucosaminyl-(1->4)-N-acetyl-beta-D-glucosaminyl)-L-asparaginyl-[protein] + a di-trans,poly-cis-dolichyl diphosphate + H(+) [RHEA:22980]
Member: GDP-Man:Man1GlcNAc2-PP-dolichol alpha-1,3-mannosyltransferase (EC 2.4.1.132); GDP-Man:Man2GlcNAc2-PP-dolichol alpha-1,6-mannosyltransferase (EC 2.4.1.257). Genes: BAUCODRAFT_311273 (M2N015)
  a beta-D-Man-(1->4)-beta-D-GlcNAc-(1->4)-alpha-D-GlcNAc-diphospho-di-trans,poly-cis-dolichol + GDP-alpha-D-mannose = an alpha-D-Man-(1->3)-beta-D-Man-(1->4)-beta-D-GlcNAc-(1->4)-alpha-D-GlcNAc-diphospho-di-trans,poly-cis-dolichol + GDP + H(+) [RHEA:29515]
  an alpha-D-Man-(1->3)-beta-D-Man-(1->4)-beta-D-GlcNAc-(1->4)-alpha-D-GlcNAc-diphospho-di-trans,poly-cis-dolichol + GDP-alpha-D-mannose = an alpha-D-Man-(1->3)-[alpha-D-Man-(1->6)]-beta-D-Man-(1->4)-beta-D-GlcNAc-(1->4)-alpha-D-GlcNAc-diphospho-di-trans,poly-cis-dolichol + GDP + H(+) [RHEA:29519]
Member: GDP-Man:Man3GlcNAc2-PP-dolichol alpha-1,2-mannosyltransferase (EC 2.4.1.131). Genes: BAUCODRAFT_122025 (M2N0Z1)
  an alpha-D-Man-(1->3)-[alpha-D-Man-(1->6)]-beta-D-Man-(1->4)-beta-D-GlcNAc-(1->4)-alpha-D-GlcNAc-diphospho-di-trans,poly-cis-dolichol + 2 GDP-alpha-D-mannose = an alpha-D-Man-(1->2)-alpha-D-Man-(1->2)-alpha-D-Man-(1->3)-[alpha-D-Man-(1->6)]-beta-D-Man-(1->4)-beta-D-GlcNAc-(1->4)-alpha-D-GlcNAc-diphospho-di-trans,poly-cis-dolichol + 2 GDP + 2 H(+) [RHEA:29523]
Member: dolichyl-P-Man:Man5GlcNAc2-PP-dolichol alpha-1,3-mannosyltransferase (EC 2.4.1.258). Genes: BAUCODRAFT_79259 (M2MJW6)
  an alpha-D-Man-(1->2)-alpha-D-Man-(1->2)-alpha-D-Man-(1->3)-[alpha-D-Man-(1->6)]-beta-D-Man-(1->4)-beta-D-GlcNAc-(1->4)-alpha-D-GlcNAc-diphospho-di-trans,poly-cis-dolichol + a di-trans,poly-cis-dolichyl beta-D-mannosyl phosphate = an alpha-D-Man-(1->2)-alpha-D-Man-(1->2)-alpha-D-Man-(1->3)-[alpha-D-Man-(1->3)-alpha-D-Man-(1->6)]-beta-D-Man-(1->4)-beta-D-GlcNAc-(1->4)-alpha-D-GlcNAc-diphospho-di-trans,poly-cis-dolichol + a di-trans,poly-cis-dolichyl phosphate + H(+) [RHEA:29527]
Member: dolichyl-P-Man:Man7GlcNAc2-PP-dolichol alpha-1,6-mannosyltransferase (EC 2.4.1.260). Genes: BAUCODRAFT_35286 (M2N8Z1)
  an alpha-D-Man-(1->2)-alpha-D-Man-(1->2)-alpha-D-Man-(1->3)-[alpha-D-Man-(1->2)-alpha-D-Man-(1->3)-alpha-D-Man-(1->6)]-beta-D-Man-(1->4)-beta-D-GlcNAc-(1->4)-alpha-D-GlcNAc-diphospho-di-trans,poly-cis-dolichol + a di-trans,poly-cis-dolichyl beta-D-mannosyl phosphate = an alpha-D-Man-(1->2)-alpha-D-Man-(1->2)-alpha-D-Man-(1->3)-[alpha-D-Man-(1->2)-alpha-D-Man-(1->3)-[alpha-D-Man-(1->6)]-alpha-D-Man-(1->6)]-beta-D-Man-(1->4)-beta-D-GlcNAc-(1->4)-alpha-D-GlcNAc-diphospho-di-trans,poly-cis-dolichol + a di-trans,poly-cis-dolichyl phosphate + H(+) [RHEA:29535]
Member: dolichyl-P-Glc:Glc2Man9GlcNAc2-PP-dolichol alpha-1,2-glucosyltransferase (EC 2.4.1.256). Genes: BAUCODRAFT_88813 (M2MM25)
  an alpha-D-Glc-(1->3)-alpha-D-Glc-(1->3)-alpha-D-Man-(1->2)-alpha-D-Man-(1->2)-alpha-D-Man-(1->3)-[alpha-D-Man-(1->2)-alpha-D-Man-(1->3)-[alpha-D-Man-(1->2)-alpha-D-Man-(1->6)]-alpha-D-Man-(1->6)]-beta-D-Man-(1->4)-beta-D-GlcNAc-(1->4)-alpha-D-GlcNAc-diphospho-di-trans,poly-cis-dolichol + a di-trans,poly-cis-dolichyl beta-D-glucosyl phosphate = a alpha-D-Glc-(1->2)-alpha-D-Glc-(1->3)-alpha-D-Glc-(1->3)-alpha-D-Man-(1->2)-alpha-D-Man-(1->2)-alpha-D-Man-(1->3)-[alpha-D-Man-(1->2)-alpha-D-Man-(1->3)-[alpha-D-Man-(1->2)-alpha-D-Man-(1->6)]-alpha-D-Man-(1->6)]-beta-D-Man-(1->4)-beta-D-GlcNAc-(1->4)-alpha-D-GlcNAc-diphospho-di-trans,poly-cis-dolichol + a di-trans,poly-cis-dolichyl phosphate + H(+) [RHEA:29543]
Member: dolichyl-P-Glc:Glc1Man9GlcNAc2-PP-dolichol alpha-1,3-glucosyltransferase (EC 2.4.1.265). Genes: BAUCODRAFT_31174 (M2MQ53)
  an alpha-D-Glc-(1->3)-alpha-D-Man-(1->2)-alpha-D-Man-(1->2)-alpha-D-Man-(1->3)-[alpha-D-Man-(1->2)-alpha-D-Man-(1->3)-[alpha-D-Man-(1->2)-alpha-D-Man-(1->6)]-alpha-D-Man-(1->6)]-beta-D-Man-(1->4)-beta-D-GlcNAc-(1->4)-alpha-D-GlcNAc-diphospho-di-trans,poly-cis-dolichol + a di-trans,poly-cis-dolichyl beta-D-glucosyl phosphate = an alpha-D-Glc-(1->3)-alpha-D-Glc-(1->3)-alpha-D-Man-(1->2)-alpha-D-Man-(1->2)-alpha-D-Man-(1->3)-[alpha-D-Man-(1->2)-alpha-D-Man-(1->3)-[alpha-D-Man-(1->2)-alpha-D-Man-(1->6)]-alpha-D-Man-(1->6)]-beta-D-Man-(1->4)-beta-D-GlcNAc-(1->4)-alpha-D-GlcNAc-diphospho-di-trans,poly-cis-dolichol + a di-trans,poly-cis-dolichyl phosphate + H(+) [RHEA:31307]
Member: ditrans,polycis-polyprenyl diphosphate synthase [(2E,6E)-farnesyl diphosphate specific] (EC 2.5.1.87). Genes: BAUCODRAFT_159268 (M2MQ62)
  n isopentenyl diphosphate + (2E,6E)-farnesyl diphosphate = a di-trans,poly-cis-polyprenyl diphosphate + n diphosphate [RHEA:53008]
Member: dolichyl-phosphate-mannose--protein mannosyltransferase (EC 2.4.1.109). Genes: BAUCODRAFT_36897 (M2N2M3), BAUCODRAFT_33932 (M2NBP3)
  a di-trans,poly-cis-dolichyl beta-D-mannosyl phosphate + L-threonyl-[protein] = 3-O-(alpha-D-mannosyl)-L-threonyl-[protein] + a di-trans,poly-cis-dolichyl phosphate + H(+) [RHEA:53396]
  a di-trans,poly-cis-dolichyl beta-D-mannosyl phosphate + L-seryl-[protein] = 3-O-(alpha-D-mannosyl)-L-seryl-[protein] + a di-trans,poly-cis-dolichyl phosphate + H(+) [RHEA:17377]
Member: mannosyl-oligosaccharide 1,2-alpha-mannosidase (EC 3.2.1.113). Genes: BAUCODRAFT_76808 (M2N1C6)
  N(4)-(alpha-D-Man-(1->2)-alpha-D-Man-(1->2)-alpha-D-Man-(1->3)-[alpha-D-Man-(1->2)-alpha-D-Man-(1->3)-[alpha-D-Man-(1->2)-alpha-D-Man-(1->6)]-alpha-D-Man-(1->6)]-beta-D-Man-(1->4)-beta-D-GlcNAc-(1->4)-beta-D-GlcNAc)-L-asparaginyl-[protein] (N-glucan mannose isomer 9A1,2,3B1,2,3) + 4 H2O = N(4)-(alpha-D-Man-(1->3)-[alpha-D-Man-(1->3)-[alpha-D-Man-(1->6)]-alpha-D-Man-(1->6)]-beta-D-Man-(1->4)-beta-D-GlcNAc-(1->4)-beta-D-GlcNAc)-L-asparaginyl-[protein] (N-glucan mannose isomer 5A1,2) + 4 beta-D-mannose [RHEA:56008]
  N(4)-(alpha-D-Man-(1->2)-alpha-D-Man-(1->2)-alpha-D-Man-(1->3)-[alpha-D-Man-(1->3)-[alpha-D-Man-(1->2)-alpha-D-Man-(1->6)]-alpha-D-Man-(1->6)]-beta-D-Man-(1->4)-beta-D-GlcNAc-(1->4)-beta-D-GlcNAc)-L-asparaginyl-[protein] (N-glucan mannose isomer 8A1,2,3B1,3) + 3 H2O = N(4)-(alpha-D-Man-(1->3)-[alpha-D-Man-(1->3)-[alpha-D-Man-(1->6)]-alpha-D-Man-(1->6)]-beta-D-Man-(1->4)-beta-D-GlcNAc-(1->4)-beta-D-GlcNAc)-L-asparaginyl-[protein] (N-glucan mannose isomer 5A1,2) + 3 beta-D-mannose [RHEA:56028]
Member: mannosyl-oligosaccharide 1,2-alpha-mannosidase (EC 3.2.1.113). Genes: BAUCODRAFT_80378 (M2M4G4), BAUCODRAFT_235769 (M2MPA6), BAUCODRAFT_32227 (M2NGV0)
  N(4)-(alpha-D-Man-(1->2)-alpha-D-Man-(1->2)-alpha-D-Man-(1->3)-[alpha-D-Man-(1->3)-[alpha-D-Man-(1->2)-alpha-D-Man-(1->6)]-alpha-D-Man-(1->6)]-beta-D-Man-(1->4)-beta-D-GlcNAc-(1->4)-beta-D-GlcNAc)-L-asparaginyl-[protein] (N-glucan mannose isomer 8A1,2,3B1,3) + 3 H2O = N(4)-(alpha-D-Man-(1->3)-[alpha-D-Man-(1->3)-[alpha-D-Man-(1->6)]-alpha-D-Man-(1->6)]-beta-D-Man-(1->4)-beta-D-GlcNAc-(1->4)-beta-D-GlcNAc)-L-asparaginyl-[protein] (N-glucan mannose isomer 5A1,2) + 3 beta-D-mannose [RHEA:56028]
  N(4)-(alpha-D-Man-(1->2)-alpha-D-Man-(1->2)-alpha-D-Man-(1->3)-[alpha-D-Man-(1->2)-alpha-D-Man-(1->3)-[alpha-D-Man-(1->2)-alpha-D-Man-(1->6)]-alpha-D-Man-(1->6)]-beta-D-Man-(1->4)-beta-D-GlcNAc-(1->4)-beta-D-GlcNAc)-L-asparaginyl-[protein] (N-glucan mannose isomer 9A1,2,3B1,2,3) + 4 H2O = N(4)-(alpha-D-Man-(1->3)-[alpha-D-Man-(1->3)-[alpha-D-Man-(1->6)]-alpha-D-Man-(1->6)]-beta-D-Man-(1->4)-beta-D-GlcNAc-(1->4)-beta-D-GlcNAc)-L-asparaginyl-[protein] (N-glucan mannose isomer 5A1,2) + 4 beta-D-mannose [RHEA:56008]
Member: polyprenal reductase (EC 1.3.1.94). Genes: BAUCODRAFT_118870 (M2NQ57)
  a di-trans,poly-cis-dolichal + NADP(+) = a di-trans,poly-cis-polyprenal + NADPH + H(+) [RHEA:80727]
Other members. Genes: BAUCODRAFT_26266 (M2LIQ1), BAUCODRAFT_48394 (M2LJD5), BAUCODRAFT_131714 (M2LNN8), BAUCODRAFT_84783 (M2LW59), BAUCODRAFT_75505 (M2MAW4), BAUCODRAFT_35956 (M2MDT1), BAUCODRAFT_151014 (M2MMG9), BAUCODRAFT_24860 (M2MWE0), BAUCODRAFT_70167 (M2MYP3), BAUCODRAFT_119344 (M2N6Q3), BAUCODRAFT_145496 (M2N7V5), BAUCODRAFT_50729 (M2N843), BAUCODRAFT_71745 (M2N9Y0), BAUCODRAFT_30663 (M2NL49)
